Clusters of the STRING functional association network
Organism: Roseomonas rosea
Each line gives the genes, then the name.

SHI84409.1 (Protein of unknown function); SHI84446.1 (Phosphohistidine phosphatase); SHI91562.1 (Membrane fusion protein, multidrug efflux system); SHI91594.1 (Multidrug efflux pump); SHI92006.1 (Outer membrane protein); SHJ25197.1 (Hydrophobic/amphiphilic exporter-1, HAE1 family); SHJ25218.1 (RND family efflux transporter, MFP subunit); SHJ35525.1 (Efflux transporter, outer membrane factor (OMF) lipoprotein, NodT fami); SHJ35556.1 (Membrane fusion protein, multidrug efflux system); SHJ35586.1 (Multidrug efflux pump); SHJ35613.1 (Multidrug efflux pump); SHJ78912.1 (Hydrophobe/amphiphile efflux-1 (HAE1) family protein); SHJ78934.1 (Membrane fusion protein, multidrug efflux system); SHK06806.1 (Membrane fusion protein, multidrug efflux system); SHK06830.1 (Multidrug efflux pump); SHK06862.1 (Outer membrane protein, multidrug efflux system); SHK44191.1 (YtkA-like); SHK47936.1 (AcrB/AcrD/AcrF family protein) -> Acriflavin resistance protein, and RND efflux pump, membrane fusion protein
SHI92006.1 (Outer membrane protein); SHJ25197.1 (Hydrophobic/amphiphilic exporter-1, HAE1 family); SHJ25218.1 (RND family efflux transporter, MFP subunit); SHJ35525.1 (Efflux transporter, outer membrane factor (OMF) lipoprotein, NodT fami); SHJ35556.1 (Membrane fusion protein, multidrug efflux system); SHJ35586.1 (Multidrug efflux pump); SHJ35613.1 (Multidrug efflux pump); SHJ78912.1 (Hydrophobe/amphiphile efflux-1 (HAE1) family protein); SHJ78934.1 (Membrane fusion protein, multidrug efflux system); SHK06806.1 (Membrane fusion protein, multidrug efflux system); SHK06830.1 (Multidrug efflux pump); SHK06862.1 (Outer membrane protein, multidrug efflux system) -> Acriflavin resistance protein, and RND efflux pump, membrane fusion protein
SHI92006.1 (Outer membrane protein); SHJ78912.1 (Hydrophobe/amphiphile efflux-1 (HAE1) family protein); SHJ78934.1 (Membrane fusion protein, multidrug efflux system); SHK06806.1 (Membrane fusion protein, multidrug efflux system); SHK06830.1 (Multidrug efflux pump); SHK06862.1 (Outer membrane protein, multidrug efflux system) -> Outer membrane efflux protein, and Hydrophobe/amphiphile efflux-1 HAE1
SHJ98622.1 (Quinol monooxygenase YgiN); SHJ98647.1 (Amidohydrolase, PncC family); SHJ98669.1 (Transcriptional regulator, TetR family); SHJ98689.1 (HlyD family secretion protein); SHJ98712.1 (Putative ABC transport system permease protein); SHJ98741.1 (Putative ABC transport system ATP-binding protein) -> Mixed, incl. CinA, C-terminal, and MacB-like periplasmic core domain
SHJ57208.1 (Drug resistance transporter, EmrB/QacA subfamily); SHJ57241.1 (Membrane fusion protein, multidrug efflux system); SHJ64745.1 (23S rRNA (cytosine1962-C5)-methyltransferase); SHJ64780.1 (DNA-binding transcriptional regulator, MarR family); SHJ64811.1 (Major Facilitator Superfamily protein); SHJ64843.1 (Multidrug resistance efflux pump); SHK15812.1 (Drug resistance transporter, EmrB/QacA subfamily) -> Mixed, incl. Membrane fusion protein, biotin-lipoyl like domain, and PUA domain superfamily
SHK11515.1 (Fusaric acid resistance protein-like); SHK11537.1 (Barrel-sandwich domain of CusB or HlyD membrane-fusion); SHK11562.1 (RND family efflux transporter, MFP subunit); SHK11582.1 (Protein of unknown function); SHK11606.1 (Uncharacterized membrane protein YccC); SHK11630.1 (MarR family transcriptional regulator, transcriptional regulator for h); SHK11652.1 (Hypothetical protein); SHK11674.1 (Condensin subunit ScpA); SHK11699.1 (Hypothetical protein); SHK11716.1 (Site-specific recombinase XerD); SHK11742.1 (Hypothetical protein) -> Mixed, incl. RND efflux pump, membrane fusion protein, barrel-sandwich domain, and Fusaric acid resistance protein-like
SHK11515.1 (Fusaric acid resistance protein-like); SHK11537.1 (Barrel-sandwich domain of CusB or HlyD membrane-fusion); SHK11562.1 (RND family efflux transporter, MFP subunit); SHK11582.1 (Protein of unknown function); SHK11606.1 (Uncharacterized membrane protein YccC); SHK11630.1 (MarR family transcriptional regulator, transcriptional regulator for h) -> Mixed, incl. RND efflux pump, membrane fusion protein, barrel-sandwich domain, and Fusaric acid resistance protein-like
SHK11652.1 (Hypothetical protein); SHK11674.1 (Condensin subunit ScpA); SHK11699.1 (Hypothetical protein); SHK11716.1 (Site-specific recombinase XerD); SHK11742.1 (Hypothetical protein) -> Mixed, incl. Integrase, SAM-like, N-terminal, and Segregation and condensation protein A
SHI35273.1 (ATP-binding cassette, subfamily B); SHI40890.1 (Rubrerythrin); SHI82853.1 (ATP-binding cassette, subfamily B); SHI89232.1 (NADPH-dependent ferric siderophore reductase, contains FAD-binding and); SHI92916.1 (ATP-binding cassette, subfamily C, CydC); SHI92956.1 (ATP-binding cassette, subfamily C, CydD); SHJ05696.1 (Superoxide dismutase, Fe-Mn family); SHJ09879.1 (ATP-binding cassette, subfamily B, MsbA); SHJ23065.1 (HlyD family secretion protein); SHJ23096.1 (NHLM bacteriocin system ABC transporter, peptidase/ATP-binding protein); SHJ23127.1 (ABC-type bacteriocin/lantibiotic exporter, contains an N-terminal doub); SHJ23324.1 (Uncharacterized membrane protein); SHJ23355.1 (Tripartite-type tricarboxylate transporter, receptor component TctC); SHJ23386.1 (Rhodanese-related sulfurtransferase); SHJ23414.1 (Predicted metal-dependent enzyme of the double-stranded beta helix sup); SHJ23451.1 (Tripartite-type tricarboxylate transporter, receptor component TctC); SHJ28410.1 (ATP-binding cassette, subfamily B, multidrug efflux pump); SHJ29949.1 (ATP-binding cassette, subfamily C, CydC); SHJ29975.1 (ATP-binding cassette, subfamily C, CydD); SHJ30006.1 (Cytochrome d ubiquinol oxidase subunit I); SHJ30036.1 (Cytochrome d ubiquinol oxidase subunit II); SHJ61493.1 (Hypothetical protein); SHJ61526.1 (Protein of unknown function); SHJ62487.1 (Rhodanese-related sulfurtransferase); SHJ86232.1 (ATP-binding cassette, subfamily B); SHJ87365.1 (Cytochrome bd-I ubiquinol oxidase subunit 2 apoprotein); SHJ87392.1 (Cytochrome bd-type quinol oxidase, subunit 1) -> Mixed, incl. Type 1 protein exporter, and Aerobic electron transport chain
SHI35273.1 (ATP-binding cassette, subfamily B); SHI40890.1 (Rubrerythrin); SHI82853.1 (ATP-binding cassette, subfamily B); SHI89232.1 (NADPH-dependent ferric siderophore reductase, contains FAD-binding and); SHJ05696.1 (Superoxide dismutase, Fe-Mn family); SHJ09879.1 (ATP-binding cassette, subfamily B, MsbA); SHJ23065.1 (HlyD family secretion protein); SHJ23096.1 (NHLM bacteriocin system ABC transporter, peptidase/ATP-binding protein); SHJ23127.1 (ABC-type bacteriocin/lantibiotic exporter, contains an N-terminal doub); SHJ23324.1 (Uncharacterized membrane protein); SHJ23355.1 (Tripartite-type tricarboxylate transporter, receptor component TctC); SHJ23386.1 (Rhodanese-related sulfurtransferase); SHJ23414.1 (Predicted metal-dependent enzyme of the double-stranded beta helix sup); SHJ23451.1 (Tripartite-type tricarboxylate transporter, receptor component TctC); SHJ28410.1 (ATP-binding cassette, subfamily B, multidrug efflux pump); SHJ62487.1 (Rhodanese-related sulfurtransferase); SHJ86232.1 (ATP-binding cassette, subfamily B) -> Mixed, incl. ABC transporter transmembrane region, and Rhodanese Homology Domain
SHI35273.1 (ATP-binding cassette, subfamily B); SHI82853.1 (ATP-binding cassette, subfamily B); SHI89232.1 (NADPH-dependent ferric siderophore reductase, contains FAD-binding and); SHJ05696.1 (Superoxide dismutase, Fe-Mn family); SHJ09879.1 (ATP-binding cassette, subfamily B, MsbA); SHJ23065.1 (HlyD family secretion protein); SHJ23096.1 (NHLM bacteriocin system ABC transporter, peptidase/ATP-binding protein); SHJ23127.1 (ABC-type bacteriocin/lantibiotic exporter, contains an N-terminal doub); SHJ28410.1 (ATP-binding cassette, subfamily B, multidrug efflux pump); SHJ62487.1 (Rhodanese-related sulfurtransferase); SHJ86232.1 (ATP-binding cassette, subfamily B) -> ABC transporter transmembrane region, and Superoxide dismutase activity
SHI35273.1 (ATP-binding cassette, subfamily B); SHI82853.1 (ATP-binding cassette, subfamily B); SHJ05696.1 (Superoxide dismutase, Fe-Mn family); SHJ09879.1 (ATP-binding cassette, subfamily B, MsbA); SHJ62487.1 (Rhodanese-related sulfurtransferase); SHJ86232.1 (ATP-binding cassette, subfamily B) -> ABC transporter transmembrane region, and Superoxide dismutase activity
SHI89232.1 (NADPH-dependent ferric siderophore reductase, contains FAD-binding and); SHJ23065.1 (HlyD family secretion protein); SHJ23096.1 (NHLM bacteriocin system ABC transporter, peptidase/ATP-binding protein); SHJ23127.1 (ABC-type bacteriocin/lantibiotic exporter, contains an N-terminal doub); SHJ28410.1 (ATP-binding cassette, subfamily B, multidrug efflux pump) -> ABC transporter transmembrane region, and Siderophore-interacting protein
SHJ23324.1 (Uncharacterized membrane protein); SHJ23355.1 (Tripartite-type tricarboxylate transporter, receptor component TctC); SHJ23386.1 (Rhodanese-related sulfurtransferase); SHJ23414.1 (Predicted metal-dependent enzyme of the double-stranded beta helix sup); SHJ23451.1 (Tripartite-type tricarboxylate transporter, receptor component TctC) -> Mixed, incl. Rhodanese Homology Domain, and RmlC-like cupin domain superfamily
SHJ29949.1 (ATP-binding cassette, subfamily C, CydC); SHJ29975.1 (ATP-binding cassette, subfamily C, CydD); SHJ30006.1 (Cytochrome d ubiquinol oxidase subunit I); SHJ30036.1 (Cytochrome d ubiquinol oxidase subunit II); SHJ87365.1 (Cytochrome bd-I ubiquinol oxidase subunit 2 apoprotein); SHJ87392.1 (Cytochrome bd-type quinol oxidase, subunit 1) -> Aerobic electron transport chain, and Cysteine transport
folE (GTP cyclohydrolase I); SHI97305.1 (Dihydrofolate synthase / folylpolyglutamate synthase); SHJ16044.1 (Dihydroneopterin aldolase); SHJ35472.1 (2-amino-4-hydroxy-6- hydroxymethyldihydropteridinediphosphokinase); SHJ52490.1 (Dihydropteroate synthase) -> Tetrahydrofolate biosynthetic process
SHI60335.1 (Conserved hypothetical integral membrane protein); SHJ47421.1 (Chloride channel protein, CIC family); rlpA-2 (Rare lipoprotein A); SHJ87607.1 (Hypothetical protein); SHJ87625.1 (Hypothetical protein) -> Mixed, incl. Rare lipoprotein A, and GIY-YIG endonuclease superfamily
tatA (Sec-independent protein translocase protein TatA); SHI83233.1 (Uncharacterized conserved protein); SHI83269.1 (YMGG-like Gly-zipper); SHI92459.1 (dGTPase); SHI92568.1 (beta-N-acetylhexosaminidase); SHI92597.1 (Zn-dependent protease (includes SpoIVFB)); SHI92646.1 (Condensin subunit ScpA); SHI92683.1 (Condensin subunit ScpB); tatB (Sec-independent protein translocase protein TatB); tatC (Sec-independent protein translocase protein TatC); SHJ13913.1 (Hypothetical protein); SHJ13943.1 (Hypothetical protein); dap (D-aminopeptidase); SHJ35187.1 (Penicillin amidase); bpt (arginine-tRNA-protein transferase); SHJ47855.1 (Hypothetical protein); SHJ47891.1 (L-ascorbate metabolism protein UlaG, beta-lactamase superfamily); aat (leucyl/phenylalanyl-tRNA--protein transferase); SHK08914.1 (N-acetylmuramoyl-L-alanine amidase); SHK42350.1 (CubicO group peptidase, beta-lactamase class C family); SHK42415.1 (Hypothetical protein); SHK42448.1 (MFS transporter, PAT family, beta-lactamase induction signal transduce); SHK42492.1 (Hypothetical protein); anmK (anhydro-N-acetylmuramic acid kinase) -> Mixed, incl. TAT protein transport complex, and Leucyltransferase activity
tatA (Sec-independent protein translocase protein TatA); SHI92459.1 (dGTPase); SHI92568.1 (beta-N-acetylhexosaminidase); SHI92597.1 (Zn-dependent protease (includes SpoIVFB)); SHI92646.1 (Condensin subunit ScpA); SHI92683.1 (Condensin subunit ScpB); tatB (Sec-independent protein translocase protein TatB); tatC (Sec-independent protein translocase protein TatC); SHJ35187.1 (Penicillin amidase); bpt (arginine-tRNA-protein transferase); SHJ47855.1 (Hypothetical protein); SHJ47891.1 (L-ascorbate metabolism protein UlaG, beta-lactamase superfamily); aat (leucyl/phenylalanyl-tRNA--protein transferase); SHK08914.1 (N-acetylmuramoyl-L-alanine amidase); SHK42350.1 (CubicO group peptidase, beta-lactamase class C family); SHK42415.1 (Hypothetical protein); SHK42448.1 (MFS transporter, PAT family, beta-lactamase induction signal transduce); SHK42492.1 (Hypothetical protein); anmK (anhydro-N-acetylmuramic acid kinase) -> Mixed, incl. TAT protein transport complex, and Leucyltransferase activity
tatA (Sec-independent protein translocase protein TatA); SHI92459.1 (dGTPase); SHI92568.1 (beta-N-acetylhexosaminidase); SHI92597.1 (Zn-dependent protease (includes SpoIVFB)); SHI92646.1 (Condensin subunit ScpA); SHI92683.1 (Condensin subunit ScpB); tatB (Sec-independent protein translocase protein TatB); tatC (Sec-independent protein translocase protein TatC); SHK08914.1 (N-acetylmuramoyl-L-alanine amidase); SHK42350.1 (CubicO group peptidase, beta-lactamase class C family); SHK42415.1 (Hypothetical protein); SHK42448.1 (MFS transporter, PAT family, beta-lactamase induction signal transduce); SHK42492.1 (Hypothetical protein); anmK (anhydro-N-acetylmuramic acid kinase) -> Mixed, incl. TAT protein transport complex, and Chromosome partition
SHI92459.1 (dGTPase); SHI92568.1 (beta-N-acetylhexosaminidase); SHI92597.1 (Zn-dependent protease (includes SpoIVFB)); SHI92646.1 (Condensin subunit ScpA); SHI92683.1 (Condensin subunit ScpB) -> Chromosome partition, and dNTP triphosphohydrolase
SHK08914.1 (N-acetylmuramoyl-L-alanine amidase); SHK42350.1 (CubicO group peptidase, beta-lactamase class C family); SHK42415.1 (Hypothetical protein); SHK42448.1 (MFS transporter, PAT family, beta-lactamase induction signal transduce); SHK42492.1 (Hypothetical protein); anmK (anhydro-N-acetylmuramic acid kinase) -> Mixed, incl. Aminoglycan catabolic process, and Amino sugar metabolic process
SHJ35187.1 (Penicillin amidase); bpt (arginine-tRNA-protein transferase); SHJ47855.1 (Hypothetical protein); SHJ47891.1 (L-ascorbate metabolism protein UlaG, beta-lactamase superfamily); aat (leucyl/phenylalanyl-tRNA--protein transferase) -> Leucyltransferase activity, and Lipase activity
SHI83233.1 (Uncharacterized conserved protein); SHI83269.1 (YMGG-like Gly-zipper); SHJ13913.1 (Hypothetical protein); SHJ13943.1 (Hypothetical protein); dap (D-aminopeptidase) -> Mixed, incl. CENP-V/GFA domain, and YMGG-like Gly-zipper
SHI55239.1 (EamA domain-containing membrane protein RarD); SHI55274.1 (Tripartite-type tricarboxylate transporter, receptor component TctC); SHI55312.1 (Predicted secreted protein); SHI55350.1 (PH domain-containing protein); SHI55382.1 (Uncharacterized membrane protein); SHI55417.1 (Kef-type potassium/proton antiporter, CPA2 family); SHJ87650.1 (Predicted ATPase); SHJ87674.1 (Methylase of polypeptide chain release factors); SHJ87697.1 (Uncharacterized membrane protein); SHJ87714.1 (Glucose/arabinose dehydrogenase, beta-propeller fold); SHJ87737.1 (Hypothetical protein); SHJ87910.1 (GTP-binding protein); SHJ87937.1 (Hypothetical protein); SHJ87999.1 (Protein CcmA, bactofilin family); SHJ88029.1 (Hypothetical protein); SHK22827.1 (Hypothetical protein); SHK22845.1 (TRAP transporter solute receptor, TAXI family); mscL (Large conductance mechanosensitive channel); SHK22993.1 (TIGR00645 family protein); SHK23018.1 (Hypothetical protein); SHK23073.1 (Ion channel) -> Mostly uncharacterized, incl. Potassium ion transport, and EamA domain
SHJ87650.1 (Predicted ATPase); SHJ87674.1 (Methylase of polypeptide chain release factors); SHJ87697.1 (Uncharacterized membrane protein); SHJ87714.1 (Glucose/arabinose dehydrogenase, beta-propeller fold); SHJ87737.1 (Hypothetical protein); SHJ87910.1 (GTP-binding protein); SHJ87937.1 (Hypothetical protein); SHJ87999.1 (Protein CcmA, bactofilin family); SHJ88029.1 (Hypothetical protein); SHK22827.1 (Hypothetical protein); SHK22845.1 (TRAP transporter solute receptor, TAXI family); mscL (Large conductance mechanosensitive channel) -> Mostly uncharacterized, incl. Ion channel, and Double-strand break repair
SHJ87910.1 (GTP-binding protein); SHJ87937.1 (Hypothetical protein); SHJ87999.1 (Protein CcmA, bactofilin family); SHJ88029.1 (Hypothetical protein); SHK22827.1 (Hypothetical protein); SHK22845.1 (TRAP transporter solute receptor, TAXI family); mscL (Large conductance mechanosensitive channel) -> Mixed, incl. Ion channel, and Ribosomal large subunit assembly
SHJ87650.1 (Predicted ATPase); SHJ87674.1 (Methylase of polypeptide chain release factors); SHJ87697.1 (Uncharacterized membrane protein); SHJ87714.1 (Glucose/arabinose dehydrogenase, beta-propeller fold); SHJ87737.1 (Hypothetical protein) -> Mixed, incl. Double-strand break repair, and Peptidyl-glutamine methylation
SHI55239.1 (EamA domain-containing membrane protein RarD); SHI55274.1 (Tripartite-type tricarboxylate transporter, receptor component TctC); SHI55312.1 (Predicted secreted protein); SHI55350.1 (PH domain-containing protein); SHI55382.1 (Uncharacterized membrane protein) -> Cell surface, and EamA domain
SHI34149.1 (Maleate isomerase); SHI34184.1 (Protein of unknown function); SHI34225.1 (Hypothetical protein); SHI44594.1 (Hypothetical protein); SHI91974.1 (protein-L-isoaspartate(D-aspartate) O-methyltransferase); SHI92044.1 (Hypothetical protein); SHI92111.1 (Hypothetical protein); SHI92144.1 (MFS transporter, MHS family, alpha-ketoglutarate permease); SHI92179.1 (Hypothetical protein); pdxA (4-hydroxythreonine-4-phosphate dehydrogenase); pdxJ (Pyridoxine 5-phosphate synthase); SHI92349.1 (Hypothetical protein); SHJ09327.1 (Protein of unknown function); SHJ09361.1 (Carboxymethylenebutenolidase); SHJ09395.1 (Hypothetical protein); SHJ13405.1 (Putative phosphoribosyl transferase); SHJ24147.1 (Divalent anion:Na+ symporter, DASS family); SHJ34716.1 (Dienelactone hydrolase); SHJ36924.1 (Pyridoxine kinase); SHJ50888.1 (Protein of unknown function); SHJ50946.1 (Etoposide-induced protein 2.4 (EI24)); SHJ50977.1 (Hypothetical protein); SHJ51009.1 (Tripartite-type tricarboxylate transporter, receptor component TctC); SHJ51162.1 (Hypothetical protein); SHJ51600.1 (Uncharacterized membrane protein YfcA); SHJ51628.1 (Hypothetical protein); SHJ51658.1 (Aspartate racemase); SHJ83423.1 (TIGR00255 family protein); SHJ83462.1 (Hypothetical protein); SHJ83484.1 (Anion transporter); SHJ83532.1 (Hypothetical protein); SHJ83646.1 (Hypothetical protein); SHJ83667.1 (Serine aminopeptidase, S33); SHJ84788.1 (Hypothetical protein); SHJ84811.1 (Cupin domain-containing protein); SHJ84864.1 (Hypothetical protein); SHJ84923.1 (Predicted outer membrane protein); SHJ86617.1 (Protein of unknown function); SHJ86633.1 (Pyridoxamine 5'-phosphate oxidase); SHJ86684.1 (Hypothetical protein); SHJ90803.1 (Hypothetical protein); SHJ99115.1 (Hypothetical protein); SHK04191.1 (Hypothetical protein); SHK04226.1 (Erythromycin esterase homolog); nfi (Endonuclease V); SHK20425.1 (Hypothetical protein); pdxH (Pyridoxamine 5'-phosphate oxidase); SHK20555.1 (Hypothetical protein); SHK20581.1 (Hypothetical protein); SHK24661.1 (Cytochrome b); SHK24692.1 (Cytochrome c556) -> Mostly uncharacterized, incl. Vitamin B6 biosynthetic process, and Racemase activity, acting on amino acids and derivatives
SHI34149.1 (Maleate isomerase); SHI34184.1 (Protein of unknown function); SHI34225.1 (Hypothetical protein); SHI44594.1 (Hypothetical protein); SHJ24147.1 (Divalent anion:Na+ symporter, DASS family); SHJ50888.1 (Protein of unknown function); SHJ50946.1 (Etoposide-induced protein 2.4 (EI24)); SHJ50977.1 (Hypothetical protein); SHJ51009.1 (Tripartite-type tricarboxylate transporter, receptor component TctC); SHJ51162.1 (Hypothetical protein); SHJ51600.1 (Uncharacterized membrane protein YfcA); SHJ51628.1 (Hypothetical protein); SHJ51658.1 (Aspartate racemase); SHJ83423.1 (TIGR00255 family protein); SHJ83462.1 (Hypothetical protein); SHJ83484.1 (Anion transporter); SHJ83532.1 (Hypothetical protein); SHJ83646.1 (Hypothetical protein); SHJ83667.1 (Serine aminopeptidase, S33); SHJ84788.1 (Hypothetical protein); SHJ84811.1 (Cupin domain-containing protein); SHJ84864.1 (Hypothetical protein); SHJ84923.1 (Predicted outer membrane protein); SHJ86617.1 (Protein of unknown function); SHJ86633.1 (Pyridoxamine 5'-phosphate oxidase); SHJ86684.1 (Hypothetical protein); SHJ90803.1 (Hypothetical protein); SHJ99115.1 (Hypothetical protein); nfi (Endonuclease V); SHK24661.1 (Cytochrome b); SHK24692.1 (Cytochrome c556) -> Mostly uncharacterized, incl. Racemase activity, acting on amino acids and derivatives, and Solute carrier family 13
SHI44594.1 (Hypothetical protein); SHJ24147.1 (Divalent anion:Na+ symporter, DASS family); SHJ83423.1 (TIGR00255 family protein); SHJ83462.1 (Hypothetical protein); SHJ83484.1 (Anion transporter); SHJ83532.1 (Hypothetical protein); SHJ83646.1 (Hypothetical protein); SHJ83667.1 (Serine aminopeptidase, S33); SHJ84788.1 (Hypothetical protein); SHJ84811.1 (Cupin domain-containing protein); SHJ84864.1 (Hypothetical protein); SHJ84923.1 (Predicted outer membrane protein); SHJ86617.1 (Protein of unknown function); SHJ86633.1 (Pyridoxamine 5'-phosphate oxidase); SHJ86684.1 (Hypothetical protein); SHJ99115.1 (Hypothetical protein); SHK24661.1 (Cytochrome b); SHK24692.1 (Cytochrome c556) -> Mixed, incl. Solute carrier family 13, and Racemase activity, acting on amino acids and derivatives
SHJ24147.1 (Divalent anion:Na+ symporter, DASS family); SHJ83423.1 (TIGR00255 family protein); SHJ83462.1 (Hypothetical protein); SHJ83484.1 (Anion transporter); SHJ83532.1 (Hypothetical protein); SHJ83646.1 (Hypothetical protein); SHJ83667.1 (Serine aminopeptidase, S33); SHJ86617.1 (Protein of unknown function); SHJ86633.1 (Pyridoxamine 5'-phosphate oxidase); SHJ86684.1 (Hypothetical protein); SHK24661.1 (Cytochrome b); SHK24692.1 (Cytochrome c556) -> Mixed, incl. Solute carrier family 13, and rRNA catabolic process
SHJ83646.1 (Hypothetical protein); SHJ83667.1 (Serine aminopeptidase, S33); SHJ86617.1 (Protein of unknown function); SHJ86633.1 (Pyridoxamine 5'-phosphate oxidase); SHJ86684.1 (Hypothetical protein); SHK24661.1 (Cytochrome b); SHK24692.1 (Cytochrome c556) -> Mixed, incl. Coenzyme F420 binding, and Prokaryotic cytochrome b561
SHJ24147.1 (Divalent anion:Na+ symporter, DASS family); SHJ83423.1 (TIGR00255 family protein); SHJ83462.1 (Hypothetical protein); SHJ83484.1 (Anion transporter); SHJ83532.1 (Hypothetical protein) -> Solute carrier family 13, and rRNA catabolic process
SHI44594.1 (Hypothetical protein); SHJ84788.1 (Hypothetical protein); SHJ84811.1 (Cupin domain-containing protein); SHJ84864.1 (Hypothetical protein); SHJ84923.1 (Predicted outer membrane protein); SHJ99115.1 (Hypothetical protein) -> Mixed, incl. Domain of unknown function DUF4142, and Racemase activity, acting on amino acids and derivatives
tadA (MafB19-like deaminase); SHI32550.1 (23S rRNA pseudouridine2605 synthase); SHI32579.1 (16S rRNA (guanine966-N2)-methyltransferase); der (GTP-binding protein); cmk (Cytidylate kinase); coaD (Phosphopantetheine adenylyltransferase) -> Mixed, incl. Adenosine to inosine editing, and rRNA pseudouridine synthesis
SHI34149.1 (Maleate isomerase); SHI34184.1 (Protein of unknown function); SHI34225.1 (Hypothetical protein); SHJ50888.1 (Protein of unknown function); SHJ50946.1 (Etoposide-induced protein 2.4 (EI24)); SHJ50977.1 (Hypothetical protein); SHJ51009.1 (Tripartite-type tricarboxylate transporter, receptor component TctC); SHJ51162.1 (Hypothetical protein); SHJ51600.1 (Uncharacterized membrane protein YfcA); SHJ51628.1 (Hypothetical protein); SHJ51658.1 (Aspartate racemase); SHJ90803.1 (Hypothetical protein); nfi (Endonuclease V) -> Mixed, incl. Sulfite exporter TauE/SafE, and Asp/Glu racemase
SHJ50888.1 (Protein of unknown function); SHJ50946.1 (Etoposide-induced protein 2.4 (EI24)); SHJ50977.1 (Hypothetical protein); SHJ51009.1 (Tripartite-type tricarboxylate transporter, receptor component TctC); SHJ51162.1 (Hypothetical protein); SHJ90803.1 (Hypothetical protein); nfi (Endonuclease V) -> Mixed, incl. DNA-binding transcription activator activity, and Endodeoxyribonuclease activity, producing 5-phosphomonoesters
SHI34149.1 (Maleate isomerase); SHI34184.1 (Protein of unknown function); SHI34225.1 (Hypothetical protein); SHJ51600.1 (Uncharacterized membrane protein YfcA); SHJ51628.1 (Hypothetical protein); SHJ51658.1 (Aspartate racemase) -> Mixed, incl. Asp/Glu racemase, and Sulfite exporter TauE/SafE
